A KEGG organism pathway
Organism: Mesobacillus jeotgali (Prokaryotes > Bacteria > Bacilli > Mesobacillus)
The steps and any description are KEGG's general ones. This genome's genes are matched to them by orthology.

[Reaction sequence 1]
1) L-Aspartate => Iminoaspartate. L-Aspartate + Oxygen <=> Iminoaspartate + Hydrogen peroxide (R00481, EC 1.4.3.16). Catalysed by L-aspartate oxidase: nadB (FOF60_17925).
2) Iminoaspartate => Quinolinate. Quinolinate + 2 H2O + Orthophosphate <=> Iminoaspartate + Glycerone phosphate (R04292, EC 2.5.1.72). Catalysed by quinolinate synthase: nadA (FOF60_17915).
3) Quinolinate => Nicotinate D-ribonucleotide. Nicotinate D-ribonucleotide + Diphosphate + CO2 <=> Quinolinate + 5-Phospho-alpha-D-ribose 1-diphosphate (R03348, EC 2.4.2.19). Catalysed by nicotinate-nucleotide pyrophosphorylase (carboxylating): nadC (FOF60_17920).
4) Nicotinate D-ribonucleotide <=> Deamino-NAD+. ATP + Nicotinate D-ribonucleotide <=> Diphosphate + Deamino-NAD+ (R03005, EC 2.7.7.18). Catalysed by nicotinate-nucleotide adenylyltransferase: FOF60_17550.
5) Deamino-NAD+ => NAD+. ATP + Deamino-NAD+ + Ammonia <=> AMP + Diphosphate + NAD+ (R00189, EC 6.3.1.5). Catalysed by NAD+ synthase: nadE (FOF60_20105).

[Further reactions]
- Nicotinate D-ribonucleotide <=> Nicotinate. Nicotinate D-ribonucleotide + Diphosphate + ADP + Orthophosphate <=> Nicotinate + 5-Phospho-alpha-D-ribose 1-diphosphate + ATP + H2O + H+ (R01724, EC 6.3.4.21). Catalysed by nicotinate phosphoribosyltransferase: FOF60_01820, FOF60_18930.
- Nicotinate D-ribonucleotide => Nicotinate D-ribonucleoside. Nicotinate D-ribonucleotide + H2O <=> Nicotinate D-ribonucleoside + Orthophosphate (R03346, EC 3.1.3.5). Catalysed by 2',3'-cyclic-nucleotide 2'-phosphodiesterase / 3'-nucleotidase / 5'-nucleotidase: FOF60_03950.
- Nicotinate D-ribonucleoside <=> Nicotinate. Nicotinate D-ribonucleoside + Orthophosphate <=> Nicotinate + alpha-D-Ribose 1-phosphate + H+ (R02295, EC 2.4.2.1). Catalysed by purine-nucleoside phosphorylase: FOF60_16430; purine-nucleoside phosphorylase: deoD (FOF60_15295).
- Nicotinamide D-ribonucleotide <=> NAD+. ATP + Nicotinamide D-ribonucleotide <=> Diphosphate + NAD+ (R00137, EC 2.7.7.18). Catalysed by nicotinate-nucleotide adenylyltransferase: FOF60_17550.
- NAD+ => NADP+. ATP + NAD+ <=> ADP + NADP+ (R00104, EC 2.7.1.23). Catalysed by NAD+ kinase: FOF60_06780, FOF60_18780.
- Nicotinamide D-ribonucleotide => Nicotinamide-beta-riboside. Nicotinamide D-ribonucleotide + H2O <=> Nicotinamide-beta-riboside + Orthophosphate (R02323, EC 3.1.3.5). Catalysed by 2',3'-cyclic-nucleotide 2'-phosphodiesterase / 3'-nucleotidase / 5'-nucleotidase: FOF60_03950.
- Nicotinamide-beta-riboside <=> Nicotinamide. Nicotinamide-beta-riboside + Orthophosphate <=> Nicotinamide + alpha-D-Ribose 1-phosphate (R02294, EC 2.4.2.1). Catalysed by purine-nucleoside phosphorylase: FOF60_16430; purine-nucleoside phosphorylase: deoD.

This pathway is Nicotinate and nicotinamide metabolism - Mesobacillus jeotgali.
KEGG pathway mjo00760
Class: Metabolism > Metabolism of cofactors and vitamins

[Modules complete in this genome]
- NAD biosynthesis, aspartate => quinolinate => NAD (M00115)
